Lipoprotein biosynthesis (N-acyl transfer) in Fervidobacterium ngatamarikiense

Class: Protein modification. Proteins placed by automatic annotation (unreviewed entries).

Member: apolipoprotein N-acyltransferase (EC 2.3.1.269). Genes: lnt (JM64_01070, A0A172T1N6)
  N-terminal S-1,2-diacyl-sn-glyceryl-L-cysteinyl-[lipoprotein] + a glycerophospholipid = N-acyl-S-1,2-diacyl-sn-glyceryl-L-cysteinyl-[lipoprotein] + a 2-acyl-sn-glycero-3-phospholipid + H(+) [RHEA:48228]
